Organism: Malus domestica
Source: MapMan bin assignment (PLAZA 5.0)

FtsZ prokaryotic-tubulin filaments (4):
MD12G1035600 MD14G1022400 MD03G1192200 MD11G1208400

FtsZ ring placement (8):
MD06G1005200, MD06G1239700, MD07G1278700, MD09G1057200, MD14G1245800, MD15G1016900, MD16G1009700, MD16G1066100

Dynamin-like protein (2):
MD08G1222200, MD15G1415600

ARC5-recruitment factor (5):
MD01G1214600, MD05G1071000, MD07G1144400, MD01G1075500, MD07G1284300

Regulatory protein (2):
MD05G1055500, MD10G1062800

Partitioning factor (2):
MD09G1163500, MD17G1164100

Thylakoid integrity regulatory factor (6):
MD11G1311700 MD11G1311400 MD00G1063200 MD11G1286100 MD11G1312200 MD11G1311600

Peptidoglycan system (15):
MD01G1208200, MD03G1241800, MD04G1168900, MD05G1284800, MD06G1085100, MD06G1220900, MD08G1168300, MD10G1199100, MD10G1263200, MD12G1063100, MD12G1182400, MD13G1002800, MD14G1106200, MD14G1106300, MD14G1230300

MapMan bin: Cell cycle organisation > organelle division > plastid division
Identifier: 13.6.1
Parent bin: Cell cycle organisation > organelle division
Child terms with annotated genes: Cell cycle organisation > organelle division > plastid division > FtsZ prokaryotic-tubulin filaments (4); Cell cycle organisation > organelle division > plastid division > FtsZ ring placement (8); Cell cycle organisation > organelle division > plastid division > dynamin-like protein (ARC5) (2); Cell cycle organisation > organelle division > plastid division > ARC5-recruitment factor (PDV) (5); Cell cycle organisation > organelle division > plastid division > regulatory protein (GC1/SulA) (2); Cell cycle organisation > organelle division > plastid division > plastid-nucleoid partitioning factor (YLMG1) (2); Cell cycle organisation > organelle division > plastid division > thylakoid integrity regulatory factor (FZL) (6); Cell cycle organisation > organelle division > plastid division > peptidoglycan system (15)
